Pathway: Vibrio cholerae infection - Antechinus flavipes (yellow-footed antechinus)
KEGG pathway afz05110
Organism: Antechinus flavipes (yellow-footed antechinus) (Eukaryotes > Animals > Mammals > other Metatheria)
The steps and any description are KEGG's general ones. This genome's genes are matched to them by orthology.
Class: Human Diseases > Infectious disease: bacterial

Interactions and regulation (reference wiring, genes placed by orthology)
- Key: -> activation, -| inhibition, => induced expression, =| repressed expression, --- binding, -+- dissociation, ..> indirect effect, -/- lost interaction, ... state change.
- ATP6V1A group (ATP6V1A, ATP6V1D, ATP6V1E1, ATP6V0A2, ATP6V0D2, ATP6V1H, ATP6V0C, ATP6V0B, 127542764 [ATPeV1C], 127548686 [ATPeV1C], 127540677 [ATPeV0D], 127546689 [ATPeV0C]) -> H+ (phosphorylation)
- GNAS -> ADCY3/ADCY9
- KCNQ1 -> Potassium cation (phosphorylation)
- KCNQ1 -> PRKACA group (PRKACA, PRKACB, 127543087 [PKA], 127548938 [PKA]); SLC12A2; ADCY3/ADCY9 (phosphorylation) via 3',5'-Cyclic AMP
- PRKACA group -> ADCY3/ADCY9 (phosphorylation) via 3',5'-Cyclic AMP
- PRKACA group -> CFTR (phosphorylation)
- CFTR -> Cl- (phosphorylation)
- SLC12A2 -> Potassium cation; Sodium cation; Cl- (phosphorylation)
- SLC12A2 -> PRKACA group; ADCY3/ADCY9 (phosphorylation) via 3',5'-Cyclic AMP
- PRKCA -> PLCG1/PLCG2 (phosphorylation) via Diacylglycerol
- PRKCA -> ACTG1 group (ACTG1, ACTB, 127540814 [ACTB_G1], 127542395 [ACTB_G1], 127547611 [ACTB_G1], 127551984 [ACTB_G1]) (phosphorylation)

Genes
- PLCG1 (127550395): 1-phosphatidylinositol 4,5-bisphosphate phosphodiesterase gamma-1 isoform X1 [K01116; EC 3.1.4.11]
- ATP6V1H (127543871): V-type H+-transporting ATPase subunit H [K02144]
- ATP6V1A (127554074): V-type H+-transporting ATPase subunit A [K02145; EC 7.1.2.2]
- 127540677: V-type proton ATPase subunit d 1-like [K02146]
- ATP6V0D2 (127544253): V-type proton ATPase subunit d 2 [K02146]
- 127542764: V-type proton ATPase subunit C 2-like [K02148]
- 127548686: V-type proton ATPase subunit C 2 [K02148]
- ATP6V1D (127549651): V-type H+-transporting ATPase subunit D [K02149]
- ATP6V1E1 (127538162): V-type H+-transporting ATPase subunit E [K02150]
- ATP6V0A2 (127545392): V-type proton ATPase 116 kDa subunit a 2 [K02154]
- 127546689: V-type proton ATPase 16 kDa proteolipid subunit c-like [K02155]
- ATP6V0C (127555652): V-type proton ATPase 16 kDa proteolipid subunit c [K02155]
- PRKCA (127560569): protein kinase C alpha type [K02677; EC 2.7.11.13]
- ATP6V0B (127563439): V-type H+-transporting ATPase 21kDa proteolipid subunit [K03661]
- 127543087: cAMP-dependent protein kinase catalytic subunit alpha [K04345; EC 2.7.11.11]
- PRKACA (127544835): cAMP-dependent protein kinase catalytic subunit alpha [K04345; EC 2.7.11.11]
- 127548938: cAMP-dependent protein kinase catalytic subunit alpha-like [K04345; EC 2.7.11.11]
- PRKACB (127563015): cAMP-dependent protein kinase catalytic subunit beta isoform X1 [K04345; EC 2.7.11.11]
- GNAS (127548965): guanine nucleotide-binding protein G(s) subunit alpha [K04632]
- KCNQ1 (127541829): potassium voltage-gated channel KQT-like subfamily member 1 [K04926]
- CFTR (127538624): cystic fibrosis transmembrane conductance regulator [K05031; EC 5.6.1.6]
- 127540814: actin-3 isoform X1 [K05692]
- 127542395: actin, cytoplasmic 1-like [K05692]
- 127547611: actin, cytoskeletal 4-like [K05692]
- 127551984: actin, cytoplasmic type 5 [K05692]
- ACTG1 (127560651): actin, cytoplasmic 2 [K05692]
- ACTB (127563434): actin, cytoplasmic 1 isoform X1 [K05692]
- TJP1 (127551324): tight junction protein ZO-1 isoform X1 [K05701]
- PLCG2 (127548673): 1-phosphatidylinositol 4,5-bisphosphate phosphodiesterase gamma-2 [K05859; EC 3.1.4.11]
- TJP2 (127538185): tight junction protein 2 [K06098]
- SEC61G (127553398): protein transport protein Sec61 subunit gamma isoform X1 [K07342]
- 127558126: ADP-ribosylation factor 1-like isoform X1 [K07937]
- ADCY3 (127548786): adenylate cyclase 3 [K08043; EC 4.6.1.1]
- ADCY9 (127542142): adenylate cyclase 9 [K08049; EC 4.6.1.1]
- SEC61B (127541492): protein transport protein Sec61 subunit beta [K09481]
- PDIA4 (127564225): LOW QUALITY PROTEIN: protein disulfide-isomerase A4 [K09582; EC 5.3.4.1]
- KDELR3 (127538277): ER lumen protein-retaining receptor 3 [K10949]
- KDELR1 (127556528): ER lumen protein-retaining receptor 1 [K10949]
- KDELR2 (127564491): ER lumen protein-retaining receptor 2 [K10949]
- SLC12A2 (127562529): solute carrier family 12 (sodium/potassium/chloride transporter), member 2 [K10951]
- SEC61A2 (127537980): protein transport protein Sec61 subunit alpha [K10956]
- SEC61A1 (127552954): protein transport protein Sec61 subunit alpha [K10956]
